Organism: Parafrankia irregularis. Proteins placed by automatic annotation (unreviewed entries).

Member: beta-ketoacyl-[acyl-carrier-protein] synthase III (EC 2.3.1.180). Genes: fabH (Ga0074812_105218, A0A0S4QJV9)
  malonyl-[ACP] + acetyl-CoA + H(+) = 3-oxobutanoyl-[ACP] + CO2 + CoA [RHEA:12080]
Member: beta-ketoacyl-[acyl-carrier-protein] synthase I (EC 2.3.1.41); beta-ketoacyl-[acyl-carrier-protein] synthase II (EC 2.3.1.179). Genes: Ga0074812_105221 (A0A0S4QJ51)
  a fatty acyl-[ACP] + malonyl-[ACP] + H(+) = a 3-oxoacyl-[ACP] + holo-[ACP] + CO2 [RHEA:22836]
  (9Z)-hexadecenoyl-[ACP] + malonyl-[ACP] + H(+) = 3-oxo-(11Z)-octadecenoyl-[ACP] + holo-[ACP] + CO2 [RHEA:55040]
Other members. Genes: Ga0074812_10339 (A0A0S4QG78), Ga0074812_10336 (A0A0S4QHF4), acpP (Ga0074812_105220, A0A0S4QJ28), acpP (Ga0074812_13365, A0A0S4QWE8)

Pathway: fatty acid biosynthesis (lipid metabolism) in Parafrankia irregularis.
